Pathway: Two-component system - Paracoccus suum
KEGG pathway pars02020
Organism: Paracoccus suum (Prokaryotes > Bacteria > Alphaproteobacteria > Paracoccus)
Derived from the reference map by orthology, which does not show that the pathway is active here.
Class: Environmental Information Processing > Signal transduction

Two-component signal transduction systems enable bacteria to sense, respond, and adapt to changes in their environment or in their intracellular state. Each two-component system consists of a sensor protein-histidine kinase (HK) and a response regulator (RR). In the prototypical two-component pathway, the sensor HK phosphorylates its own conserved His residue in response to a signal(s) in the environment. Subsequently, the phosphoryl group of HK is transferred onto a specific Asp residue on the RR. The activated RR can then effect changes in cellular physiology, often by regulating gene expression. Two-component pathways thus often enable cells to sense and respond to stimuli by inducing changes in transcription.

Interactions and regulation (reference wiring, genes placed by orthology)
- Orthophosphate is linked to DRW48_09150 [phoR] (relation type not given).
- DRW48_09150 [phoR] activates phoB by phosphorylation.
- Potassium cation is linked to DRW48_14280 [envZ] (relation type not given).
- DRW48_14280 [envZ] activates DRW48_01490 [ompR] by phosphorylation.
- L-Noradrenaline/L-Adrenaline activates DRW48_07440 [qseC].
- DRW48_07440 [qseC] activates DRW48_07445 [qseB] by phosphorylation.
- DRW48_07445 [qseB] induces expression of DRW48_05335 [fliC] and motA.
- Potassium cation activates DRW48_08390 [kdpD]/DRW48_14705 [kdpD].
- DRW48_08390 [kdpD]/DRW48_14705 [kdpD] activates DRW48_08395 [kdpE]/DRW48_14700 [kdpE] by phosphorylation.
- DRW48_08395 [kdpE]/DRW48_14700 [kdpE] induces expression of DRW48_08375 [kdpA]/DRW48_14720 [kdpA], kdpB and DRW48_08385 [kdpC]/DRW48_14710 [kdpC].
- DRW48_02165 [glnD] activates DRW48_04835 [glnB].
- DRW48_04835 [glnB] activates DRW48_15265 [glnL].
- DRW48_15265 [glnL] activates DRW48_15270 [glnG] by phosphorylation.
- DRW48_15270 [glnG] induces expression of glnA/DRW48_00520 [glnA]/DRW48_00535 [glnA].
- Nitrogen is linked to DRW48_15265 [glnL] and DRW48_15275 [ntrY] (relation type not given).
- DRW48_15275 [ntrY] activates DRW48_15280 [ntrX] by phosphorylation.
- Succinate/(S)-Malate/L-Aspartate is linked to DRW48_14450 [dctB] (relation type not given).
- L-Noradrenaline/L-Adrenaline is linked to DRW48_07440 [qseC] (relation type not given).
- The complex of DRW48_14360 [cheA] + DRW48_01855 [mcp]/DRW48_14110 [mcp] + DRW48_14365 [cheW] activates DRW48_14355 [cheY]/DRW48_14375 [cheY] and DRW48_12710 [cheB] by phosphorylation.
- DRW48_12710 [cheB] inhibits DRW48_01855 [mcp]/DRW48_14110 [mcp] by demethylation.
- DRW48_14370 [cheR] activates DRW48_01855 [mcp]/DRW48_14110 [mcp] by methylation.
- DRW48_10865 [pleD] is linked to 3',5'-Cyclic diGMP (relation type not given).
- DRW48_12865 [chpT] activates DRW48_10750 [ctrA] by phosphorylation.
- DRW48_03330 [regB] activates DRW48_03320 [regA] by phosphorylation.
- DRW48_03320 [regA] induces expression of DRW48_09755 [CYC]/DRW48_04865 [CYC], petA, DRW48_04960 [CYTB]/DRW48_04965 [fbcH], DRW48_04965 [fbcH], ccoN/DRW48_07450 [ccoN], ccoO/DRW48_07455 [ccoO], DRW48_13435 [ccoQ], ccoP, DRW48_11580 [cydA]/DRW48_01415 [cydA] and cydB.

Genes
- DRW48_09150: two-component sensor histidine kinase [K07636; EC 2.7.13.3]
- phoB (DRW48_00290): phosphate regulon transcriptional regulatory protein PhoB [K07657]
- DRW48_00265: phosphonate ABC transporter substrate-binding protein [K02040]
- DRW48_14280: HAMP domain-containing protein [K07638; EC 2.7.13.3]
- DRW48_01490: response regulator [K07659]
- DRW48_09360: Do family serine endopeptidase [K04771; EC 3.4.21.107]
- DRW48_07440: HAMP domain-containing protein [K07645; EC 2.7.13.3]
- DRW48_07445: DNA-binding response regulator [K07666]
- DRW48_05335: flagellin [K02406]
- motA (DRW48_04410): flagellar motor stator protein MotA [K02556]
- DRW48_08390: sensor histidine kinase KdpD [K07646; EC 2.7.13.3]
- DRW48_14705: sensor histidine kinase KdpD [K07646; EC 2.7.13.3]
- DRW48_08395: DNA-binding response regulator [K07667]
- DRW48_14700: response regulator [K07667]
- DRW48_08375: potassium-transporting ATPase subunit KdpA [K01546]
- DRW48_14720: potassium-transporting ATPase subunit KdpA [K01546]
- kdpB (DRW48_08380): K(+)-transporting ATPase subunit B [K01547; EC 7.2.2.6]
- kdpB (DRW48_14715): K(+)-transporting ATPase subunit B [K01547; EC 7.2.2.6]
- DRW48_08385: potassium-transporting ATPase subunit KdpC [K01548]
- DRW48_14710: potassium-transporting ATPase subunit KdpC [K01548]
- DRW48_00075: tripartite tricarboxylate transporter permease [K07793]
- DRW48_14005: tripartite tricarboxylate transporter permease [K07793]
- DRW48_13175: tripartite tricarboxylate transporter permease [K07793]
- DRW48_00070: tripartite tricarboxylate transporter TctB family protein [K07794]
- DRW48_13180: tripartite tricarboxylate transporter TctB family protein [K07794]
- DRW48_00065: tripartite tricarboxylate transporter substrate binding protein [K07795]
- DRW48_13185: tripartite tricarboxylate transporter substrate binding protein [K07795]
- DRW48_14120: heme A synthase [K02259; EC 1.17.99.9]
- DRW48_05385: chromosomal replication initiator protein DnaA [K02313]
- DRW48_03070: CoA ester lyase [K01644; EC 4.1.3.34]
- DRW48_06495: LuxR family transcriptional regulator [K07782]
- DRW48_02165: [protein-PII] uridylyltransferase [K00990; EC 2.7.7.59]
- DRW48_04835: P-II family nitrogen regulator [K04751]
- DRW48_15265: PAS domain-containing sensor histidine kinase [K07708; EC 2.7.13.3]
- DRW48_15270: response regulator [K07712]
- glnA (DRW48_04830): type I glutamate--ammonia ligase [K01915; EC 6.3.1.2]
- DRW48_00520: glutamine synthetase [K01915; EC 6.3.1.2]
- DRW48_00535: glutamine synthetase [K01915; EC 6.3.1.2]
- DRW48_15275: PAS domain-containing sensor histidine kinase [K13598; EC 2.7.13.3]
- DRW48_15280: sigma-54-dependent Fis family transcriptional regulator [K13599]
- DRW48_05525: acetyl-CoA C-acyltransferase [K00626; EC 2.3.1.9]
- DRW48_11330: thiolase domain-containing protein [K00626; EC 2.3.1.9]
- DRW48_13050: acetyl-CoA C-acyltransferase [K00626; EC 2.3.1.9]
- DRW48_04450: acetyl-CoA C-acyltransferase [K00626; EC 2.3.1.9]
- DRW48_04920: acetyl-CoA C-acetyltransferase [K00626; EC 2.3.1.9]
- DRW48_14450: sensor histidine kinase [K10125; EC 2.7.13.3]
- DRW48_14370: protein-glutamate O-methyltransferase CheR [K00575; EC 2.1.1.80]
- DRW48_01855: methyl-accepting chemotaxis protein [K03406]
- DRW48_14110: methyl-accepting chemotaxis protein [K03406]
- DRW48_14365: chemotaxis protein CheW [K03408]
- DRW48_14360: chemotaxis protein CheA [K03407; EC 2.7.13.3]
- DRW48_14355: response regulator [K03413]
- DRW48_14375: response regulator [K03413]
- DRW48_12710: chemotaxis-specific protein-glutamate methyltransferase CheB [K03412; EC 3.1.1.61, 3.5.1.44]
- DRW48_10865: diguanylate cyclase [K02488; EC 2.7.7.65]
- DRW48_12865: histidine phosphotransferase [K13588]
- DRW48_10750: DNA-binding response regulator [K13584]
- DRW48_12160: C4-dicarboxylate ABC transporter [K11688]
- DRW48_03105: C4-dicarboxylate ABC transporter [K11688]
- DRW48_12155: TRAP transporter small permease [K11689]
- DRW48_12150: C4-dicarboxylate ABC transporter permease [K11690]
- DRW48_14430: TRAP transporter large permease [K11690]
- DRW48_14015: glutaminase [K01425; EC 3.5.1.2]
- DRW48_03330: sensor histidine kinase [K15011; EC 2.7.13.3]
- DRW48_03320: DNA-binding response regulator [K15012]
- petA (DRW48_04955): ubiquinol-cytochrome c reductase iron-sulfur subunit [K00411; EC 7.1.1.8]
- DRW48_04960: cytochrome b [K00412]
- DRW48_04965: cytochrome c1 [K00410]
- DRW48_09755: cytochrome c family protein [K08738]
- DRW48_04865: cytochrome C [K08738]
- ccoN (DRW48_13425): cytochrome-c oxidase, cbb3-type subunit I [K00404; EC 7.1.1.9]
- DRW48_07450: hypothetical protein [K00404; EC 7.1.1.9]
- ccoO (DRW48_13430): cytochrome-c oxidase, cbb3-type subunit II [K00405]
- DRW48_07455: cytochrome-c oxidase [K00405]
- DRW48_13435: cbb3-type cytochrome c oxidase subunit 3 [K00407]
- ccoP (DRW48_13440): cytochrome-c oxidase, cbb3-type subunit III [K00406]
- DRW48_11580: cytochrome ubiquinol oxidase subunit I [K00425; EC 7.1.1.7]
- DRW48_01415: cytochrome ubiquinol oxidase subunit I [K00425; EC 7.1.1.7]
- cydB (DRW48_11585): cytochrome d ubiquinol oxidase subunit II [K00426; EC 7.1.1.7]
- cydB (DRW48_01420): cytochrome d ubiquinol oxidase subunit II [K00426; EC 7.1.1.7]
- DRW48_06655: transporter [K12340]
- DRW48_12665: polysaccharide export protein [K01991]
- DRW48_02410: UDP-N-acetylglucosamine 2-epimerase (non-hydrolyzing) [K01791; EC 5.1.3.14]
- DRW48_02405: UDP-N-acetyl-D-mannosamine dehydrogenase [K02472; EC 1.1.1.336]

Compounds on the reference map, across all species
Oxygen; Orthophosphate; L-Glutamate; D-Glucose; Manganese; Oxaloacetate; Zinc cation; Succinate; L-Aspartate; L-Glutamine; Copper; Nitrite; D-Glucose 6-phosphate; Fumarate; (S)-Malate; Citrate; Acetoacetate; CO; Potassium cation; Nitrate; Hydrogen; Nickel; Magnesium cation; Ubiquinone; Nitric oxide; L-Noradrenaline; Nitrogen; L-Adrenaline; Menaquinone; L-Fucose; Trimethylamine N-oxide; Bacitracin; Tetrathionate; (3R)-3-Hydroxydodecanoyl-[acyl-carrier protein]; 2-Demethylmenaquinone; Fe-enterobactin; Vancomycin; Lead; Polymyxin B; N-(3-(S)-Hydroxybutyryl)homoserine lactone; 3-Hydroxy-palmitic acid methyl ester; Ramoplanin A2; Colistin sulfate; Fe3+; AI-2; 3',5'-Cyclic diGMP; CAI-1; 12-Methyltetradecanoic acid; cis-11-Methyl-2-dodecenoic acid; AIP-1; CSP; AIP-2; AIP-3; AIP-4; AgrD1 peptide

Related pathways
- Oxidative phosphorylation; Peptidoglycan biosynthesis; Nitrogen metabolism; Bacterial chemotaxis; Flagellar assembly; Bacterial secretion system
